methyl indole-3-acetate interconversion

Organism: Solanum melongena
Source: EggplantCyc enzyme list, placed on PMN pathways by enzyme name (computationally predicted pathway/genome database)

Identifier: PWY0A-6303
Synonyms: MeIAA interconversion; Methyl IAA biosynthesis; MeIAA biosynthesis
Pathway class: Auxin Biosynthesis
Linked pathways: (indol-3-yl)acetate -> indole-3-acetate biosynthesis II
Evidence in the reference record: experimental
References: PMID 16169896, 18467465, 19369216

Summary (from the reference record of this pathway):
Indole-3-acetic acid (IAA) is an abundant form of the potent phytohormone auxin. It affects many aspects of plant growth and development and also participates in responses to biotic and abiotic stimuli [PMID 15749753, 18541211]. IAA can be conjugated to a number of small molecules, including sugars and amino acids and it can be modified with additional functional groups, including a methyl group. All of these additions, including methylation, can affect the biological activity and biochemical properties of this important hormone [PMID 15749753]. The biological relevance of methyl IAA (MeIAA) is still under investigation. The addition of a methyl group to IAA converts it from an acid to a nonpolar compound and should enable it to cross membranes more easily. [PMID 18467465]. Some experiments suggest that MeIAA is an inactive form of IAA [PMID 18467465]. On the other hand, several studies have shown that the exogenous application of MeIAA can cause auxin-like phenotypic changes in plants, and, in some cases, the phenotypes are even stronger than when IAA is applied directly [PMID 16169896, 17926040]. Therefore, if MeIAA is inactive, this suggests that plants must have adequate levels of MeIAA methylesterase activity to convert exogenously applied MeIAA to IAA. Endogenous MeIAA, like methyl salicylate [PMID 17916738], may be a transport form of the hormone that is moved from its site of production to a site of auxin activity and then transformed into active IAA by methylesterases [PMID 18467465]. MeIAA is difficult to detect in plants [PMID 16169896, 18467465], and this compound only accumulates at very low levels in Arabidopsis [PMID 18367217] however it has been observed in a number of plant species (catalogued in KNApSAcK). In addition, the phenotypic effects caused by changes the levels of IAMT or MES activity in plants argue that this pathway is important for normal plant growth and development [PMID 16169896, 18467465]. Additional work will be needed to clarify the biological role of MeIAA and to identify the taxonomic distribution of this pathway that can reversibly methylate an important regulator of plant growth, development, and environmental response. Please note: Neither MeIAA nor MeIAA methylesterase activity have been experimentally verified in Populus trichocarpa or Picea glauca even though both have active IAA methyltransferases [PMID 17499822, 19369216]. However, it seems likely that the back reaction occurs. Notably, Populus trichocarpa and other Picea species do have predicted proteins with high similarity to the MeIAA methylesterase from Arabidopsis.

Reaction steps:
1. S-adenosyl-L-methionine + (indol-3-yl)acetate => methyl (indol-3-yl)acetate + S-adenosyl-L-homocysteine (EC 2.1.1.278; RXN-9825)
   enzyme: indole-3-acetate carboxyl methyltransferase, encoded by SME2.5_04446.1_G00002.1, SME2.5_01027.1_G00008.1
   follows step 2
2. methyl (indol-3-yl)acetate + H2O => (indol-3-yl)acetate + methanol (EC 3.1.1.1; RXN0A-10711)
   enzyme: Carboxylesterase, encoded by SME2.5_00037.1_G00025.1, SME2.5_12599.1_G00001.1, SME2.5_02477.1_G00002.1, SME2.5_07897.1_G00003.1, SME2.5_09189.1_G00001.1, SME2.5_09264.1_G00002.1, SME2.5_01367.1_G00003.1, SME2.5_10794.1_G00001.1
   enzyme: carboxylesterase, encoded by SME2.5_00041.1_G00019.1, SME2.5_12793.1_G00002.1, SME2.5_12901.1_G00001.1, SME2.5_13401.1_G00003.1, SME2.5_00064.1_G00003.1, SME2.5_02121.1_G00006.1, SME2.5_02121.1_G00007.1, SME2.5_00075.1_G00009.1, SME2.5_00075.1_G00010.1, SME2.5_00075.1_G00011.1, SME2.5_00075.1_G00012.1, SME2.5_00075.1_G00013.1, SME2.5_00075.1_G00014.1, SME2.5_00075.1_G00015.1, SME2.5_00083.1_G00005.1, SME2.5_02246.1_G00009.1, SME2.5_15280.1_G00001.1, SME2.5_16125.1_G00002.1, SME2.5_16449.1_G00004.1, SME2.5_02557.1_G00010.1, SME2.5_02557.1_G00012.1, SME2.5_02557.1_G00013.1, SME2.5_02557.1_G00014.1, SME2.5_02557.1_G00016.1, SME2.5_02557.1_G00017.1, SME2.5_02580.1_G00001.1, SME2.5_00112.1_G00010.1, SME2.5_02796.1_G00009.1, SME2.5_28526.1_G00001.1, SME2.5_29563.1_G00001.1, SME2.5_29817.1_G00001.1, SME2.5_04490.1_G00003.1, SME2.5_04562.1_G00002.1, SME2.5_04691.1_G00005.1, SME2.5_04744.1_G00003.1, SME2.5_05304.1_G00002.1, SME2.5_05712.1_G00004.1, SME2.5_06188.1_G00004.1, SME2.5_06639.1_G00001.1, SME2.5_06753.1_G00003.1, SME2.5_07665.1_G00002.1, SME2.5_01004.1_G00011.1, SME2.5_01098.1_G00003.1, SME2.5_01155.1_G00003.1, SME2.5_01341.1_G00014.1, SME2.5_01343.1_G00002.1, SME2.5_09498.1_G00001.1, SME2.5_01446.1_G00006.1, SME2.5_01459.1_G00006.1, SME2.5_01464.1_G00010.1, SME2.5_10158.1_G00003.1, SME2.5_10396.1_G00004.1, SME2.5_10620.1_G00001.1, SME2.5_01610.1_G00003.1, SME2.5_11209.1_G00001.1

Genes (65): SME2.5_04446.1_G00002.1, SME2.5_01027.1_G00008.1, SME2.5_00037.1_G00025.1, SME2.5_12599.1_G00001.1, SME2.5_00041.1_G00019.1, SME2.5_12793.1_G00002.1, SME2.5_12901.1_G00001.1, SME2.5_13401.1_G00003.1, SME2.5_00064.1_G00003.1, SME2.5_02121.1_G00006.1, SME2.5_02121.1_G00007.1, SME2.5_00075.1_G00009.1, SME2.5_00075.1_G00010.1, SME2.5_00075.1_G00011.1, SME2.5_00075.1_G00012.1, SME2.5_00075.1_G00013.1, SME2.5_00075.1_G00014.1, SME2.5_00075.1_G00015.1, SME2.5_00083.1_G00005.1, SME2.5_02246.1_G00009.1, SME2.5_15280.1_G00001.1, SME2.5_16125.1_G00002.1, SME2.5_16449.1_G00004.1, SME2.5_02477.1_G00002.1, SME2.5_02557.1_G00010.1, SME2.5_02557.1_G00012.1, SME2.5_02557.1_G00013.1, SME2.5_02557.1_G00014.1, SME2.5_02557.1_G00016.1, SME2.5_02557.1_G00017.1, SME2.5_02580.1_G00001.1, SME2.5_00112.1_G00010.1, SME2.5_02796.1_G00009.1, SME2.5_28526.1_G00001.1, SME2.5_29563.1_G00001.1, SME2.5_29817.1_G00001.1, SME2.5_04490.1_G00003.1, SME2.5_04562.1_G00002.1, SME2.5_04691.1_G00005.1, SME2.5_04744.1_G00003.1, SME2.5_05304.1_G00002.1, SME2.5_05712.1_G00004.1, SME2.5_06188.1_G00004.1, SME2.5_06639.1_G00001.1, SME2.5_06753.1_G00003.1, SME2.5_07665.1_G00002.1, SME2.5_01004.1_G00011.1, SME2.5_07897.1_G00003.1, SME2.5_01098.1_G00003.1, SME2.5_01155.1_G00003.1, SME2.5_01341.1_G00014.1, SME2.5_01343.1_G00002.1, SME2.5_09189.1_G00001.1, SME2.5_09264.1_G00002.1, SME2.5_01367.1_G00003.1, SME2.5_09498.1_G00001.1, SME2.5_01446.1_G00006.1, SME2.5_01459.1_G00006.1, SME2.5_01464.1_G00010.1, SME2.5_10158.1_G00003.1, SME2.5_10396.1_G00004.1, SME2.5_10620.1_G00001.1, SME2.5_10794.1_G00001.1, SME2.5_01610.1_G00003.1, SME2.5_11209.1_G00001.1
